Organism: Cyclospora cayetanensis. Proteins placed by automatic annotation (unreviewed entries).

Member: trehalose-phosphatase (EC 3.1.3.12). Genes: LOC34620406 (A0A6P6RRA7)
  alpha,alpha-trehalose 6-phosphate + H2O = alpha,alpha-trehalose + phosphate [RHEA:23420]

Pathway: trehalose biosynthesis (glycan biosynthesis) in Cyclospora cayetanensis.
